Fatty acid beta-oxidation in Nonomuraea maritima

Class: Lipid metabolism. Proteins placed by automatic annotation (unreviewed entries).

Member: 3-hydroxyacyl-CoA dehydrogenase (EC 1.1.1.35). Genes: SAMN05421874_113176 (A0A1G9G702)
  a (3S)-3-hydroxyacyl-CoA + NAD(+) = a 3-oxoacyl-CoA + NADH + H(+) [RHEA:22432]
Other members. Genes: SAMN05421874_10894 (A0A1G9CGZ5)
